A KEGG organism pathway
Organism: Ictidomys tridecemlineatus (thirteen-lined ground squirrel) (Eukaryotes > Animals > Mammals > Rodents)
The steps and any description are KEGG's general ones. This genome's genes are matched to them by orthology.

Interactions and regulation (reference wiring, genes placed by orthology):
- Braf activates Map2k1/Map2k2 by phosphorylation.
- Map2k1/Map2k2 activates Mapk3/Mapk1 by phosphorylation.
- Mapk3/Mapk1 induces expression of Ccnd1 and Cdk4.
- Egf group (Egf, Fgf1, Fgf18, Fgf8, Fgf20, Fgf4, Fgf16, Fgf6, Fgf10, Fgf3, Fgf22, Fgf17, Fgf5, Fgf7, Fgf9, Fgf19, Fgf21, Fgf23, Pdgfa, Pdgfb, Pdgfd, Pdgfc, Igf1, Hgf, 101958853 [FGF], 106144716 [PDGFC_D]) activates Egfr group (Egfr, Fgfr1, Pdgfra, Igf1r, Pdgfrb, Met).
- Egfr group activates Hras/Kras/Nras.
- Hras/Kras/Nras activates Braf/Raf1/Araf and Pik3cb group (Pik3cb, Pik3ca, Pik3cd, Pik3r1, Pik3r2, Pik3r3, 101962660 [PIK3CA_B_D], 101965906 [PIK3CA_B_D], 101968896 [PIK3CA_B_D]).
- Pik3cb group activates Akt2/Akt1/Akt3 via Phosphatidylinositol-3,4,5-trisphosphate.
- Akt2/Akt1/Akt3 inhibits Bad.
- Braf/Raf1/Araf activates Map2k1/Map2k2 by phosphorylation.
- Pten has lost its interaction with Phosphatidylinositol-3,4,5-trisphosphate.
- 101977127 [CDKN2A] has lost its interaction with Mdm2/101971676 [MDM2].
- Mdm2/101971676 [MDM2] inhibits Tp53.
- Tp53 induces expression of Cdkn1a.
- Cdkn1a inhibits the complex of Cdk4/Cdk6 + Ccnd1.
- The complex of Cdk4/Cdk6 + Ccnd1 phosphorylates Rb1.
- Nras activates Braf/Raf1/Araf and Pik3cb group.
- 101977127 [CDKN2A] has lost its interaction with the complex of Cdk4/Cdk6 + Ccnd1.
- Tp53 has lost its interaction with Cdkn1a, Gadd45b/Gadd45g/Gadd45a, Bax, Bak1, Ddb2 and Polk.
- E2f1/E2f2/E2f3 dissociates from Rb1.

Genes:
- 101962660: phosphatidylinositol-4,5-bisphosphate 3-kinase catalytic subunit alpha/beta/delta [K00922; EC 2.7.1.153]
- 101965906: phosphatidylinositol-4,5-bisphosphate 3-kinase catalytic subunit alpha/beta/delta [K00922; EC 2.7.1.153]
- 101968896: phosphatidylinositol-4,5-bisphosphate 3-kinase catalytic subunit alpha/beta/delta [K00922; EC 2.7.1.153]
- Pik3cb (101970750): phosphatidylinositol 4,5-bisphosphate 3-kinase catalytic subunit beta isoform [K00922; EC 2.7.1.153]
- Pik3ca (101976353): phosphatidylinositol 4,5-bisphosphate 3-kinase catalytic subunit alpha isoform [K00922; EC 2.7.1.153]
- Pik3cd (101978230): phosphatidylinositol 4,5-bisphosphate 3-kinase catalytic subunit delta isoform isoform X1 [K00922; EC 2.7.1.153]
- Pten (101957392): phosphatidylinositol 3,4,5-trisphosphate 3-phosphatase and dual-specificity protein phosphatase PTEN isoform X2 [K01110; EC 3.1.3.16, 3.1.3.48, 3.1.3.67]
- Cdk4 (101977768): cyclin-dependent kinase 4 isoform X1 [K02089; EC 2.7.11.22]
- Cdk6 (101968588): cyclin-dependent kinase 6 [K02091; EC 2.7.11.22]
- Bad (101960598): bcl2-associated agonist of cell death isoform X2 [K02158]
- Bax (101976941): apoptosis regulator BAX isoform X1 [K02159]
- Pik3r1 (101962360): phosphatidylinositol 3-kinase regulatory subunit alpha isoform X1 [K02649]
- Pik3r2 (101964684): phosphatidylinositol 3-kinase regulatory subunit beta [K02649]
- Pik3r3 (101972903): phosphatidylinositol 3-kinase regulatory subunit gamma [K02649]
- Hras (101959985): GTPase HRas isoform X2 [K02833]
- Polk (101959060): DNA polymerase kappa [K03511; EC 2.7.7.7]
- Egf (101973163): pro-epidermal growth factor [K04357]
- Fgf18 (101954667): fibroblast growth factor 18 [K04358]
- Fgf8 (101955806): fibroblast growth factor 8 isoform X3 [K04358]
- Fgf20 (101957833): fibroblast growth factor 20 [K04358]
- 101958853: fibroblast growth factor [K04358]
- Fgf4 (101962025): fibroblast growth factor 4 [K04358]
- Fgf16 (101966264): fibroblast growth factor 16 [K04358]
- Fgf6 (101967887): fibroblast growth factor 6 [K04358]
- Fgf10 (101968098): fibroblast growth factor 10 [K04358]
- Fgf3 (101969226): fibroblast growth factor 3 [K04358]
- Fgf22 (101969789): fibroblast growth factor 22 isoform X3 [K04358]
- Fgf17 (101971818): fibroblast growth factor 17 isoform X1 [K04358]
- Fgf5 (101974621): fibroblast growth factor 5 isoform X1 [K04358]
- Fgf7 (101975259): fibroblast growth factor 7 [K04358]
- Fgf9 (101977052): fibroblast growth factor 9 [K04358]
- Pdgfa (101963872): platelet-derived growth factor subunit A isoform X2 [K04359]
- Egfr (101961479): epidermal growth factor receptor isoform X1 [K04361; EC 2.7.10.1]
- Fgfr1 (101977965): fibroblast growth factor receptor 1 isoform X1 [K04362; EC 2.7.10.1]
- Pdgfra (101956917): platelet-derived growth factor receptor alpha [K04363; EC 2.7.10.1]
- Braf (101971244): serine/threonine-protein kinase B-raf isoform X5 [K04365; EC 2.7.11.1]
- Raf1 (101976082): RAF proto-oncogene serine/threonine-protein kinase isoform X1 [K04366; EC 2.7.11.1]
- Map2k1 (101971364): dual specificity mitogen-activated protein kinase kinase 1 isoform X1 [K04368; EC 2.7.12.2]
- Map2k2 (101974776): dual specificity mitogen-activated protein kinase kinase 2 [K04369; EC 2.7.12.2]
- Mapk3 (101957333): mitogen-activated protein kinase 3 [K04371; EC 2.7.11.24]
- Mapk1 (101970679): mitogen-activated protein kinase 1 [K04371; EC 2.7.11.24]
- Gadd45b (101962416): growth arrest and DNA damage-inducible protein GADD45 beta [K04402]
- Gadd45g (101974624): growth arrest and DNA damage-inducible protein GADD45 gamma [K04402]
- Gadd45a (101975521): growth arrest and DNA damage-inducible protein GADD45 alpha [K04402]
- Tp53 (101957738): cellular tumor antigen p53 [K04451]
- Akt2 (101955522): RAC-beta serine/threonine-protein kinase [K04456; EC 2.7.11.1]
- Akt1 (101969987): RAC-alpha serine/threonine-protein kinase isoform X1 [K04456; EC 2.7.11.1]
- Akt3 (101972098): RAC-gamma serine/threonine-protein kinase isoform X1 [K04456; EC 2.7.11.1]
- Ccnd1 (120889971): G1/S-specific cyclin-D1 [K04503]
- Igf1r (101960744): insulin-like growth factor 1 receptor isoform X1 [K05087; EC 2.7.10.1]
- Pdgfrb (101964547): platelet-derived growth factor receptor beta isoform X2 [K05089; EC 2.7.10.1]
- Met (101973838): hepatocyte growth factor receptor [K05099; EC 2.7.10.1]
- Pdgfd (101955098): platelet-derived growth factor D isoform X1 [K05450]
- Pdgfc (101974399): platelet-derived growth factor C isoform X1 [K05450]
- 106144716: platelet derived growth factor C/D [K05450]
- Igf1 (101968890): insulin-like growth factor I isoform X2 [K05459]
- Hgf (101977507): hepatocyte growth factor isoform X1 [K05460]
- Cdh1 (101968091): cadherin-1 [K05689]
- Rb1 (101976066): retinoblastoma-associated protein isoform X3 [K06618]
- E2f3 (101975128): transcription factor E2F3 isoform X1 [K06620]
- 101977127: cyclin-dependent kinase inhibitor 2A [K06621]
- Cdkn1a (101961877): cyclin-dependent kinase inhibitor 1 isoform X1 [K06625]
- Mdm2 (101957629): E3 ubiquitin-protein ligase Mdm2 isoform X1 [K06643; EC 2.3.2.27]
- 101971676: E3 ubiquitin-protein ligase Mdm2 [K06643; EC 2.3.2.27]
- Kras (101964114): GTPase KRas isoform X1 [K07827]
- Nras (101975906): GTPase NRas [K07828]
- Araf (101960571): serine/threonine-protein kinase A-Raf isoform X2 [K08845; EC 2.7.11.1]
- E2f2 (101978637): transcription factor E2F2 [K09389]
- Mitf (101955996): microphthalmia-associated transcription factor [K09455]
- Ddb2 (101976741): DNA damage-binding protein 2 isoform X2 [K10140]
- Bak1 (101975830): bcl-2 homologous antagonist/killer isoform X2 [K14021]
- Pdgfb (101963400): platelet-derived growth factor subunit B [K17386]
- E2f1 (101961922): transcription factor E2F1 [K17454]
- Fgf1 (101956072): fibroblast growth factor 1 isoform X1 [K18496]
- Fgf23 (101967598): fibroblast growth factor 23 [K22428]
- Fgf21 (101975438): fibroblast growth factor 21 [K22429]
- Fgf19 (101969501): fibroblast growth factor 19 [K22603]

The pathway described above: Melanoma - Ictidomys tridecemlineatus (thirteen-lined ground squirrel)
KEGG pathway iti05218
Class: Human Diseases > Cancer: specific types

Melanoma is a form of skin cancer that has a poor prognosis and which is on the rise in Western populations. Melanoma arises from the malignant transformation of pigment-producing cells, melanocytes. The only known environmental risk factor is exposure to ultraviolet (UV) light and in people with fair skin the risk is greatly increased. Melanoma pathogenesis is also driven by genetic factors. Oncogenic NRAS mutations activate both effector pathways Raf-MEK-ERK and PI3K-Akt. The Raf-MEK-ERK pathway may also be activated via mutations in the BRAF gene. The PI3K-Akt pathway may be activated through loss or mutation of the inhibitory tumor suppressor gene PTEN. These mutations arise early during melanoma pathogenesis and are preserved throughout tumor progression. Melanoma development has been shown to be strongly associated with inactivation of the p16INK4a/cyclin dependent kinases 4 and 6/retinoblastoma protein (p16INK4a/CDK4,6/pRb) and p14ARF/human double minute 2/p53 (p14ARF/HMD2/p53) tumor suppressor pathways. MITF and TP53 are implicated in further melanoma progression.
